Organism: Ziziphus jujuba. Proteins placed by automatic annotation (unreviewed entries).

Sub-pathway: sucrose from D-fructose 6-phosphate and UDP-alpha-D-glucose
Step 1 of 2: sucrose-phosphate synthase (EC 2.4.1.14). Genes: LOC107410852 (A0A6P3ZGF5)
  beta-D-fructose 6-phosphate + UDP-alpha-D-glucose = sucrose 6(F)-phosphate + UDP + H(+) [RHEA:22172]
Step 2 of 2: sucrose-phosphate phosphatase (EC 3.1.3.24). Genes: LOC107433599 (A0A6P4BCL8)
  sucrose 6(F)-phosphate + H2O = sucrose + phosphate [RHEA:19289]

Pathway: sucrose biosynthesis (glycan biosynthesis) in Ziziphus jujuba.
